Target: GTF2F2
Organism: Homo sapiens
Evidence: text mining, prediction, high-throughput screens or automatic expansion of pathway diagrams; not curated as such by hand
Identifier: P13984
Protein name: General transcription factor IIF subunit 2

Text-mined or predicted regulation:
- SMAD5 (SMAD family member 5) induces transcription of GTF2F2 [ExTRI; PMID 23219993]
- TBP (TATA-box-binding protein) induces transcription of GTF2F2 [ExTRI; PMID 16330756]
- Transcription factors without a cited paper, each regulates transcription of GTF2F2: CEBPA, CTCF, E2F1, E2F4, ETS1, FOS, FOXA1, GATA3, HNF4A, MITF, RUNX1, SOX2, SPI1, STAT1, TFAP2C, ZNF263 [PAZAR, DoRothEA confidence D]; OTX2, SNAPC4 [ReMap, DoRothEA confidence D]; TCF7 [HOCOMOCO, ReMap, DoRothEA confidence C]